Lipid metabolism > glycerolipid biosynthesis > cardiolipin > cardiolipin deacylase
Glycine max, MapMan bin assignment (PLAZA 5.0)

Identifier: 5.2.8.2
Parent bin: Lipid metabolism > glycerolipid biosynthesis > cardiolipin

Genes assigned to this bin (4):
LOC100801028, LOC100789925, LOC100791981, LOC100808362
